Organism: Beta vulgaris subsp. vulgaris
Source: MapMan bin assignment (MapMan store resource 534)

Genes assigned to this bin (1):
- bv6_132000_ktsq

MapMan bin: RNA biosynthesis > RNA polymerase II-dependent transcription > transcription co-activation > SAGA complex > DUB histone deubiquitinating module > component SUS1/ENY2
Identifier: 15.3.4.3.2.3
Parent bin: RNA biosynthesis > RNA polymerase II-dependent transcription > transcription co-activation > SAGA complex > DUB histone deubiquitinating module
